GMP biosynthesis via salvage pathway in Roseovarius azorensis

Class: Purine metabolism. Proteins placed by automatic annotation (unreviewed entries).

Sub-pathway: GMP from guanine
Step 1 of 1: hypoxanthine phosphoribosyltransferase (EC 2.4.2.8); xanthine phosphoribosyltransferase (EC 2.4.2.22). Genes: gpt (SAMN05443999_10943, A0A1H7TTH2)
  GMP + diphosphate = guanine + 5-phospho-alpha-D-ribose 1-diphosphate [RHEA:25424]
  IMP + diphosphate = hypoxanthine + 5-phospho-alpha-D-ribose 1-diphosphate [RHEA:17973]
  XMP + diphosphate = xanthine + 5-phospho-alpha-D-ribose 1-diphosphate [RHEA:10800]
